Protein modification > phosphorylation > TKL protein kinase superfamily > LRR-X protein kinase families
Lactuca sativa, MapMan bin assignment (PLAZA 5.0)

Identifier: 18.4.1.10
Parent bin: Protein modification > phosphorylation > TKL protein kinase superfamily
Child terms with annotated genes: Protein modification > phosphorylation > TKL protein kinase superfamily > LRR-X protein kinase families > protein kinase (LRR-Xa) (4); Protein modification > phosphorylation > TKL protein kinase superfamily > LRR-X protein kinase families > protein kinase (LRR-Xb) (14); Protein modification > phosphorylation > TKL protein kinase superfamily > LRR-X protein kinase families > protein kinase (LRR-Xc) (2)

Protein modification > phosphorylation > TKL protein kinase superfamily > LRR-X protein kinase families > protein kinase (LRR-Xa) (4):
- Lsat_1_v5_gn_5_176421
- Lsat_1_v5_gn_0_36001
- Lsat_1_v5_gn_4_180301
- Lsat_1_v5_gn_9_16960

Protein modification > phosphorylation > TKL protein kinase superfamily > LRR-X protein kinase families > protein kinase (LRR-Xb) (14):
- Lsat_1_v5_gn_2_133981
- Lsat_1_v5_gn_7_115941
- Lsat_1_v5_gn_1_5681
- Lsat_1_v5_gn_2_67280
- Lsat_1_v5_gn_4_138061
- Lsat_1_v5_gn_4_26261
- Lsat_1_v5_gn_1_88201
- Lsat_1_v5_gn_4_89360
- Lsat_1_v5_gn_3_27460
- Lsat_1_v5_gn_4_109800
- Lsat_1_v5_gn_2_48221
- Lsat_1_v5_gn_7_104021
- Lsat_1_v5_gn_0_29921
- Lsat_1_v5_gn_1_13380

Protein modification > phosphorylation > TKL protein kinase superfamily > LRR-X protein kinase families > protein kinase (LRR-Xc) (2):
- Lsat_1_v5_gn_1_10521
- Lsat_1_v5_gn_5_161480
